Organism: Sus scrofa

Ligands in cell-cell communication lists:
ADGRL1: listed by ConnectomeDB2025; inferred from the human pair; PMID 22262843
C1QL2: listed by ConnectomeDB2025; inferred from the human pair; PMID 38358390
CBLN1 (Cerebellin-1 (Fragment)): listed by ConnectomeDB2025; inferred from the human pair; PMID 36205393
CBLN2: listed by ConnectomeDB2025; inferred from the human pair; PMID 36205393
CLSTN3: listed by ConnectomeDB2025; inferred from the human pair; PMID 32434929
DAG1 (Dystroglycan 1): listed by ConnectomeDB2025; inferred from the human pair; PMID 36997523
LRRTM1: listed by ConnectomeDB2025; inferred from the human pair; PMID 20519524
LRRTM2: listed by ConnectomeDB2025; inferred from the human pair; PMID 20519524
NLGN1: listed by ConnectomeDB2025; inferred from the human pair; PMID 8576240
NLGN3: listed by ConnectomeDB2025; inferred from the human pair; PMID 8576240
NXPH1: listed by ConnectomeDB2025; inferred from the human pair; PMID 31566781, 9856994
NXPH3: listed by ConnectomeDB2025; inferred from the human pair; PMID 31566781, 9856994

Receptor: NRXN3